CTP biosynthesis via de novo pathway in Bifidobacterium parmae

Class: Pyrimidine metabolism. Proteins placed by automatic annotation (unreviewed entries).

Sub-pathway: UDP from UMP (UMPK route)
Step 1 of 1: UMP kinase (EC 2.7.4.22). Genes: pyrH (Uis4E_2030, A0A2N5IWW8)
  UMP + ATP = UDP + ADP [RHEA:24400]

Sub-pathway: CTP from UDP
Step 2 of 2: CTP synthase (glutamine hydrolyzing) (EC 6.3.4.2). Genes: pyrG (Uis4E_2054, A0A2N5IX00)
  UTP + L-glutamine + ATP + H2O = CTP + L-glutamate + ADP + phosphate + 2 H(+) [RHEA:26426]
  UTP + NH4(+) + ATP = CTP + ADP + phosphate + 2 H(+) [RHEA:16597]
  L-glutamine + H2O = L-glutamate + NH4(+) [RHEA:15889]
